Organism: Sorghum bicolor
Source: MapMan bin assignment (PLAZA 5.0)

Genes assigned to this bin (1):
- LOC8076065 (tripeptidyl-peptidase 2)

MapMan bin: Protein homeostasis > proteolysis > serine-type peptidase activities > S8-class protease (subtilisin) families > protease (SBT6.2)
Identifier: 19.4.2.1.7
Parent bin: Protein homeostasis > proteolysis > serine-type peptidase activities > S8-class protease (subtilisin) families
